# Solute transport > channels > CorA family

Organism: Micromonas commoda
Source: MapMan bin assignment (PLAZA 5.0)

Solute transport > channels > CorA family > metal cation transporter (MRS/MGT) (4):
MCO16G698 MCO08G216 MCO03G103 MCO10G261

Identifier: 24.3.3
Parent bin: Solute transport > channels
Child terms with annotated genes: Solute transport > channels > CorA family > metal cation transporter (MRS/MGT) (4)
